TRNA-queuosine biosynthesis in Halothiobacillus diazotrophicus

Class: tRNA modification. Proteins placed by automatic annotation (unreviewed entries).

Member: preQ1 synthase (EC 1.7.1.13). Genes: queF (A9404_07765, A0A191ZHC4)
  7-aminomethyl-7-carbaguanine + 2 NADP(+) = 7-cyano-7-carbaguanine + 2 NADPH + 3 H(+) [RHEA:13409]
Member: tRNA-guanosine(34) preQ1 transglycosylase (EC 2.4.2.29). Genes: tgt (A9404_09390, A0A191ZI81)
  7-aminomethyl-7-carbaguanine + guanosine(34) in tRNA = 7-aminomethyl-7-carbaguanosine(34) in tRNA + guanine [RHEA:24104]
Member: S-adenosylmethionine:tRNA ribosyltransferase-isomerase (EC 2.4.99.17). Genes: queA (A9404_09385, A0A191ZI70)
  7-aminomethyl-7-carbaguanosine(34) in tRNA + S-adenosyl-L-methionine = epoxyqueuosine(34) in tRNA + adenine + L-methionine + 2 H(+) [RHEA:32155]
